KBase model GCF_000020565.1: Glycerophospholipid metabolism
Organism: Candidatus Amoebophilus asiaticus 5a2
33 reactions and 5 genes.
The model file names no subsystems; reactions are grouped by the subsystem or pathway that their identifiers have in BiGG, VMH, KEGG or MetaCyc, so a group may be only a fragment of its pathway.

1. Phosphatidylserine syntase (n-C14:0) (rxn09206_c0), EC 2.7.8.8
   L-Serine + CDP-1,2-ditetradecanoylglycerol => CMP + 2 H+ + phosphatidylserine ditetradecanoyl  (cytosol)
   Genes: AASI_RS00450

2. Phosphatidylserine decarboxylase (n-C14:0) (rxn09198_c0), EC 4.1.1.65
   2 H+ + phosphatidylserine ditetradecanoyl <=> CO2 + phosphatidylethanolamine ditetradecanoyl  (cytosol)
   Genes: AASI_RS04075

3. Phosphatidylserine syntase (n-C16:1) (rxn09209_c0), EC 2.7.8.8
   L-Serine + CDP-1,2-dihexadec-9-enoylglycerol => CMP + 2 H+ + phosphatidylserine dihexadec-9-enoyl  (cytosol)
   Genes: AASI_RS00450

4. Phosphatidylserine decarboxylase (n-C16:1) (rxn09201_c0), EC 4.1.1.65
   2 H+ + phosphatidylserine dihexadec-9-enoyl <=> CO2 + phosphatidylethanolamine dihexadec-9enoyl  (cytosol)
   Genes: AASI_RS04075

5. phosphatidylglycerol phosphate phosphatase (n-C16:1) (rxn09105_c0), EC 3.1.3.27
   H2O + Phosphatidylglycerophosphate dihexadec-9-enoyl => Phosphate + H+ + Phosphatidylglycerol dihexadec-9-enoyl  (cytosol)
   Genes: AASI_RS02480

6. sn-Glycerol-3-phosphate:NADP+ 2-oxidoreductase (rxn00612_c0), EC 1.1.1.94
   NADP + Glycerol-3-phosphate <=> NADPH + H+ + Glycerone-phosphate  (cytosol)
   Genes: AASI_RS01410

7. sn-Glycerol-3-phosphate:NAD+ 2-oxidoreductase (rxn00611_c0), EC 1.1.1.8, 1.1.1.94
   NAD + Glycerol-3-phosphate <=> NADH + H+ + Glycerone-phosphate  (cytosol)
   Genes: AASI_RS01410

8. glycerol-3-phosphate acyltransferase (C18:0) (rxn08551_c0), EC 2.3.1.15
   H+ + Glycerol-3-phosphate + Octadecanoyl-ACP => ACP + 1-octadecanoyl-sn-glycerol 3-phosphate  (cytosol)
   Genes: AASI_RS01405

9. 1-octadecanoyl-sn-glycerol 3-phosphate O-acyltransferase (n-C18:0) (rxn08088_c0), EC 2.3.1.51
   2 H+ + Octadecanoyl-ACP + 1-octadecanoyl-sn-glycerol 3-phosphate => ACP + 1,2-dioctadecanoyl-sn-glycerol 3-phosphate  (cytosol)

10. CDP-diacylglycerol synthetase (n-C18:0) (rxn08311_c0), EC 2.7.7.41
   CTP + 1,2-dioctadecanoyl-sn-glycerol 3-phosphate => PPi + H+ + CDP-1,2-dioctadecanoylglycerol  (cytosol)

11. Phosphatidylserine syntase (n-C18:0) (rxn09210_c0), EC 2.7.8.8
   L-Serine + CDP-1,2-dioctadecanoylglycerol => CMP + 2 H+ + phosphatidylserine dioctadecanoyl  (cytosol)
   Genes: AASI_RS00450

12. Phosphatidylserine decarboxylase (n-C18:0) (rxn09202_c0), EC 4.1.1.65
   2 H+ + phosphatidylserine dioctadecanoyl <=> CO2 + phosphatidylethanolamine dioctadecanoyl  (cytosol)
   Genes: AASI_RS04075

13. Phosphatidylglycerol synthase (n-C18:0) (rxn09113_c0), EC 2.7.8.5
   Glycerol-3-phosphate + CDP-1,2-dioctadecanoylglycerol => CMP + Phosphatidylglycerophosphate dioctadecanoyl  (cytosol)

14. phosphatidylglycerol phosphate phosphatase (n-C18:0) (rxn09106_c0), EC 3.1.3.27
   H2O + Phosphatidylglycerophosphate dioctadecanoyl => Phosphate + H+ + Phosphatidylglycerol dioctadecanoyl  (cytosol)
   Genes: AASI_RS02480

15. glycerol-3-phosphate acyltransferase (C12:0) (rxn08546_c0), EC 2.3.1.15
   Glycerol-3-phosphate + Dodecanoyl-ACP => ACP + 1-dodecanoyl-sn-glycerol 3-phosphate  (cytosol)
   Genes: AASI_RS01405

16. Phosphatidylserine syntase (n-C12:0) (rxn09205_c0), EC 2.7.8.8
   L-Serine + CDP-1,2-didodecanoylglycerol => CMP + 2 H+ + phosphatidylserine didodecanoyl  (cytosol)
   Genes: AASI_RS00450

17. Phosphatidylserine decarboxylase (n-C12:0) (rxn09197_c0), EC 4.1.1.65
   2 H+ + phosphatidylserine didodecanoyl <=> CO2 + phosphatidylethanolamine didodecanoyl  (cytosol)
   Genes: AASI_RS04075

18. phosphatidylglycerol phosphate phosphatase (n-C14:1) (rxn09103_c0), EC 3.1.3.27
   H2O + Phosphatidylglycerophosphate ditetradec-7-enoyl => Phosphate + H+ + Phosphatidylglycerol ditetradec-7-enoyl  (cytosol)
   Genes: AASI_RS02480

19. glycerol-3-phosphate acyltransferase (C14:0) (rxn08547_c0), EC 2.3.1.15
   Glycerol-3-phosphate + Myristoyl-ACP => ACP + 1-tetradecanoyl-sn-glycerol 3-phosphate  (cytosol)
   Genes: AASI_RS01405

20. phosphatidylglycerol phosphate phosphatase (n-C14:0) (rxn09102_c0), EC 3.1.3.27
   H2O + Phosphatidylglycerophosphate ditetradecanoyl => Phosphate + H+ + Phosphatidylglycerol ditetradecanoyl  (cytosol)
   Genes: AASI_RS02480

21. glycerol-3-phosphate acyltransferase (C18:1) (rxn08552_c0), EC 2.3.1.15
   2 H+ + Glycerol-3-phosphate + Octadecenoyl-ACP => ACP + 1-octadec-11-enoyl-sn-glycerol 3-phosphate  (cytosol)
   Genes: AASI_RS01405

22. phosphatidylglycerol phosphate phosphatase (n-C14:0) (rxn09101_c0), EC 3.1.3.27
   H2O + Phosphatidylglycerophosphate didodecanoyl => Phosphate + H+ + Phosphatidylglycerol didodecanoyl  (cytosol)
   Genes: AASI_RS02480

23. Phosphatidylserine syntase (n-C18:1) (rxn09211_c0), EC 2.7.8.8
   L-Serine + CDP-1,2-dioctadec-11-enoylglycerol => CMP + 2 H+ + phosphatidylserine dioctadec-11-enoyl  (cytosol)
   Genes: AASI_RS00450

24. Phosphatidylserine decarboxylase (n-C18:1) (rxn09203_c0), EC 4.1.1.65
   2 H+ + phosphatidylserine dioctadec-11-enoyl <=> CO2 + phosphatidylethanolamine dioctadec-11-enoyl  (cytosol)
   Genes: AASI_RS04075

25. glycerol-3-phosphate acyltransferase (C14:1) (rxn08548_c0), EC 2.3.1.15
   2 H+ + Glycerol-3-phosphate + Tetradecenoyl-ACP => ACP + 1-tetradec-7-enoyl-sn-glycerol 3-phosphate  (cytosol)
   Genes: AASI_RS01405

26. glycerol-3-phosphate acyltransferase (C16:1) (rxn08550_c0), EC 2.3.1.15
   2 H+ + Glycerol-3-phosphate + Hexadecenoyl-ACP => ACP + 1-hexadec-9-enoyl-sn-glycerol 3-phosphate  (cytosol)
   Genes: AASI_RS01405

27. glycerol-3-phosphate acyltransferase (C16:0) (rxn08549_c0), EC 2.3.1.15
   2 H+ + Glycerol-3-phosphate + Palmitoyl-ACP => ACP + 1-hexadecanoyl-sn-glycerol 3-phosphate  (cytosol)
   Genes: AASI_RS01405

28. phosphatidylglycerol phosphate phosphatase (n-C16:0) (rxn09104_c0), EC 3.1.3.27
   H2O + Phosphatidylglycerophosphate dihexadecanoyl => Phosphate + H+ + Phosphatidylglycerol dihexadecanoyl  (cytosol)
   Genes: AASI_RS02480

29. Phosphatidylserine syntase (n-C14:1) (rxn09207_c0), EC 2.7.8.8
   L-Serine + CDP-1,2-ditetradec-7-enoylglycerol => CMP + 2 H+ + phosphatidylserine ditetradec-7-enoyl  (cytosol)
   Genes: AASI_RS00450

30. Phosphatidylserine decarboxylase (n-C14:1) (rxn09199_c0), EC 4.1.1.65
   2 H+ + phosphatidylserine ditetradec-7-enoyl <=> CO2 + phosphatidylethanolamine ditetradec-7-enoyl  (cytosol)
   Genes: AASI_RS04075

31. phosphatidylglycerol phosphate phosphatase (n-C18:1) (rxn09107_c0), EC 3.1.3.27
   H2O + Phosphatidylglycerophosphate dioctadec-11-enoyl => Phosphate + H+ + Phosphatidylglycerol dioctadec-11-enoyl  (cytosol)
   Genes: AASI_RS02480

32. Phosphatidylserine syntase (n-C16:0) (rxn09208_c0), EC 2.7.8.8
   L-Serine + CDP-1,2-dihexadecanoylglycerol => CMP + 2 H+ + phosphatidylserine dihexadecanoyl  (cytosol)
   Genes: AASI_RS00450

33. Phosphatidylserine decarboxylase (n-C16:0) (rxn09200_c0), EC 4.1.1.65
   2 H+ + phosphatidylserine dihexadecanoyl <=> CO2 + phosphatidylethanolamine dihexadecanoyl  (cytosol)
   Genes: AASI_RS04075